Organism: Acer truncatum
Source: MapMan bin assignment (PLAZA 5.0)

Catalytic component POLA1 (1):
Atru.chr3.306

Fork tethering component POLA2 (2):
Atru.chr11.2256, Atru.chr11.2241

Primase component POLA3 (2):
Atru.chr11.2353, Atru.chr11.2352

Primase component POLA4 (1):
Atru.chr9.2010

MapMan bin: Cell cycle organisation > DNA replication > elongation > DNA polymerase alpha complex
Identifier: 13.2.3.1
Parent bin: Cell cycle organisation > DNA replication > elongation
Child terms with annotated genes: Cell cycle organisation > DNA replication > elongation > DNA polymerase alpha complex > catalytic component POLA1 (1); Cell cycle organisation > DNA replication > elongation > DNA polymerase alpha complex > replication fork tethering component POLA2 (2); Cell cycle organisation > DNA replication > elongation > DNA polymerase alpha complex > primase component POLA3 (2); Cell cycle organisation > DNA replication > elongation > DNA polymerase alpha complex > primase component POLA4 (1)
